One subsystem of AGORA2 Pirellula staleyi DSM 6068, a genome-scale metabolic model of Pirellula staleyi DSM 6068, version 2.01: 10 reactions and 6 genes.
Reactions are grouped by the subsystem they have in other AGORA2 strains.

1. 3,4-Dihydroxy-2-butanone-4-phosphate synthase, EC 4.1.99.12
   D-ribulose 5-phosphate(2-) → 3,4-dihydroxy-2-butanone 4-phosphate + Formate + proton  (cytoplasm)
   Genes: PSTA_RS10345 and PSTA_RS10345

2. riboflavin synthase, EC 2.5.1.9
   4-(1-D-Ribitylamino)-5-aminouracil + 3,4-dihydroxy-2-butanone 4-phosphate → 6,7-Dimethyl-8-(1-D-ribityl)lumazine + 2 Water + hydrogenphosphate  (cytoplasm)
   Genes: PSTA_RS22455

3. riboflavin synthase, EC 2.5.1.9
   2 6,7-Dimethyl-8-(1-D-ribityl)lumazine → 4-(1-D-Ribitylamino)-5-aminouracil + Riboflavin  (cytoplasm)
   Genes: PSTA_RS12795

4. Riboflavin Kinase, EC 2.7.1.26
   ATP + Riboflavin → ADP + FMN + proton  (cytoplasm)
   Genes: PSTA_RS18950 and PSTA_RS18950

5. FMN Adenylyltransferase, EC 2.7.7.2
   ATP + FMN + proton → Flavin adenine dinucleotide oxidized + Diphosphate  (cytoplasm)
   Genes: PSTA_RS18950 and PSTA_RS18950

6. Ferroxidase, EC 1.16.3.1
   4 Fe2+ + 4 proton + O2 → 4 Fe3+ + 2 Water  (cytoplasm)
   Genes: PSTA_RS07885

7. GTP cyclohydrolase II, EC 3.5.4.25
   GTP + 3 Water → 2,5-Diamino-6-hydroxy-4-(5-phosphoribosylamino)-pyrimidine + Formate + 2 proton + Diphosphate  (cytoplasm)
   Genes: PSTA_RS10345

8. diaminohydroxyphosphoribosylaminopyrimidine deaminase, EC 3.5.4.26
   2,5-Diamino-6-hydroxy-4-(5-phosphoribosylamino)-pyrimidine + Water + proton → 5-Amino-6-(5-phosphoribosylamino)uracil + Ammonium  (cytoplasm)
   Genes: PSTA_RS09185 and PSTA_RS09185

9. 5-amino-6-(5-phosphoribosylamino)uracil reductase, EC 1.1.1.193
   5-Amino-6-(5-phosphoribosylamino)uracil + proton + Nicotinamide adenine dinucleotide phosphate - reduced → 5-Amino-6-(5-phosphoribitylamino)uracil + Nicotinamide adenine dinucleotide phosphate  (cytoplasm)
   Genes: PSTA_RS09185

10. pyrimidine phosphatase, EC 3.1.3.-
   5-Amino-6-(5-phosphoribitylamino)uracil + Water → 4-(1-D-Ribitylamino)-5-aminouracil + hydrogenphosphate  (cytoplasm)

Genes: PSTA_RS09185, PSTA_RS10345, PSTA_RS07885, PSTA_RS18950, PSTA_RS22455, PSTA_RS12795

Subsystem: Vitamin B2 metabolism